A KEGG organism pathway
Organism: Chromobacterium rhizoryzae (Prokaryotes > Bacteria > Betaproteobacteria > Chromobacterium)
Projected from a reference pathway through KEGG orthologs, so not all of it need apply to this organism.

[Reactions]
* D-Glucose 1-phosphate => UDP-glucose. UTP + D-Glucose 1-phosphate <=> Diphosphate + UDP-glucose (R00289, EC 2.7.7.9). Catalysed by UTP--glucose-1-phosphate uridylyltransferase: galU (D1345_03070), D1345_21305.
* D-Glucose 1-phosphate <=> D-Glucose 6-phosphate (R08639, EC 5.4.2.2). Catalysed by phosphomannomutase / phosphoglucomutase: D1345_11600.
* D-Glucose => D-Glucose 6-phosphate. ATP + D-Glucose <=> ADP + D-Glucose 6-phosphate (R00299, EC 2.7.1.2). Catalysed by glucokinase: D1345_23490.
* D-Glucose 6-phosphate <=> D-Fructose 6-phosphate (R00771, EC 5.3.1.9). Catalysed by glucose-6-phosphate isomerase: D1345_12120, D1345_23500.
* alpha,alpha'-Trehalose 6-phosphate => D-Glucose + D-Glucose 6-phosphate. H2O + alpha,alpha'-Trehalose 6-phosphate <=> D-Glucose + D-Glucose 6-phosphate (R00837, EC 3.2.1.93). Catalysed by trehalose-6-phosphate hydrolase: treC (D1345_04395).
* alpha,alpha-Trehalose => alpha,alpha'-Trehalose 6-phosphate. alpha,alpha-Trehalose + Protein N(pi)-phospho-L-histidine <=> alpha,alpha'-Trehalose 6-phosphate + Protein histidine (R02780, EC 2.7.1.201). Catalysed by trehalose PTS system EIIBC or EIIBCA component: D1345_04390.
* 6-Phospho-beta-D-glucosyl-(1,4)-D-glucose => D-Glucose 6-phosphate + D-Glucose. 6-Phospho-beta-D-glucosyl-(1,4)-D-glucose + H2O <=> D-Glucose + D-Glucose 6-phosphate (R00839, EC 3.2.1.86). Catalysed by 6-phospho-beta-glucosidase: D1345_12305.
* Starch => D-Glucose. Starch + H2O <=> D-Glucose + Starch (R01790, EC 3.2.1.3). Catalysed by glucoamylase: D1345_00315.
* Dextrin => D-Glucose. Dextrin + H2O <=> D-Glucose + Dextrin (R01791, EC 3.2.1.3). Catalysed by glucoamylase: D1345_00315.
* D-Fructose => D-Fructose 6-phosphate. ATP + D-Fructose <=> ADP + D-Fructose 6-phosphate (R00760, EC 2.7.1.4). Catalysed by fructokinase: D1345_14640.

The pathway described above: Starch and sucrose metabolism - Chromobacterium rhizoryzae
KEGG pathway crz00500
Class: Metabolism > Carbohydrate metabolism
